UMP biosynthesis via salvage pathway in Onishia taeanensis

Class: Pyrimidine metabolism. Proteins placed by automatic annotation (unreviewed entries).

Sub-pathway: UMP from uracil
Step 1 of 1: uracil phosphoribosyltransferase (EC 2.4.2.9). Genes: upp (SAMN05216571_11271, A0A1G7U1B1)
  UMP + diphosphate = 5-phospho-alpha-D-ribose 1-diphosphate + uracil [RHEA:13017]
